A KEGG organism pathway
Organism: Xylella taiwanensis (Prokaryotes > Bacteria > other Gammaproteobacteria > Xylella)
Projected from a reference pathway through KEGG orthologs, so not all of it need apply to this organism.

## Interactions and regulation (reference wiring, genes placed by orthology)
* Key: -> activation, -| inhibition, => induced expression, =| repressed expression, --- binding, -+- dissociation, ..> indirect effect, -/- lost interaction, ... state change.
* Sulfate/Thiosulfate is linked to the complex of AB672_03770 [cysA] + cysW + AB672_03760 [cysU] (relation type not given)
* Orthophosphate is linked to the complex of AB672_04880 [pstB] + AB672_04885 [pstA] + AB672_04890 [pstC] + AB672_04895 [pstS]/AB672_00980 [pstS] (relation type not given)
* Lipopolysaccharide is linked to the complex of AB672_10110 [wzt] + AB672_10105 [wzm] (relation type not given)
* Sodium cation is linked to the complex of AB672_07600 [natA] + AB672_07595 [natB] (relation type not given)
* Fe3+ is linked to AB672_01555 [afuA] (relation type not given)
* Lipoprotein is linked to the complex of AB672_02295 [lolD] + AB672_02290 [lolC_E_F] (relation type not given)
* Lipopolysaccharide is linked to the complex of AB672_08395 [lptB] + AB672_00595 [lptG] (relation type not given)
* Maltose/Maltodextrin is linked to ugpC (relation type not given)
* Galactose oligosaccharide/Cyclomaltodextrin/Maltodextrin is linked to ugpC (relation type not given)
* Melibiose/Raffinose/Isomaltotriose is linked to ugpC (relation type not given)
* Mannitol/D-Sorbitol is linked to ugpC (relation type not given)
* D-Methionine is linked to the complex of AB672_11150 [metN] + AB672_11155 [metI] + AB672_11160 [metQ] (relation type not given)
* Sucrose/Maltose/alpha,alpha-Trehalose is linked to ugpC (relation type not given)
* Cellobiose is linked to ugpC (relation type not given)
* alpha-1,5-L-Arabinobiose/alpha-1,5-L-Arabinotriose/alpha-1,5-L-Arabinotetraose is linked to ugpC (relation type not given)
* Chitobiose is linked to ugpC (relation type not given)
* Phospholipid is linked to the complex of AB672_09400 [mlaF]/AB672_03570 [mlaF] + AB672_09405 [mlaE]/AB672_03575 [mlaE] + AB672_09415 [mlaC] + AB672_09410 [mlaD]/AB672_03565 [mlaD] + AB672_09420 [mlaB] (relation type not given)
* D-Glucose/D-Mannose is linked to ugpC (relation type not given)

## Genes
* AB672_03755: sulfate transporter subunit [K23163]
* AB672_03760: sulfate/thiosulfate transporter subunit [K02046]
* cysW (AB672_03765): sulfate/thiosulfate transporter permease subunit [K02047]
* AB672_03770: sulfate ABC transporter ATP-binding protein [K02045; EC 7.3.2.3]
* AB672_01555: ABC transporter substrate-binding protein [K02012]
* ugpC (AB672_02250): glycerol-3-phosphate transporter ATP-binding subunit [K10112; EC 7.5.2.-]
* AB672_09415: organic solvent ABC transporter [K07323]
* AB672_09410: mammalian cell entry protein [K02067]
* AB672_03565: ABC transporter substrate-binding protein [K02067]
* AB672_09405: ABC transporter permease [K02066]
* AB672_03575: ABC transporter permease [K02066]
* AB672_09420: sulfate transporter [K07122]
* AB672_09400: ABC transporter ATP-binding protein [K02065]
* AB672_03570: iron ABC transporter ATP-binding protein [K02065]
* AB672_04895: phosphate-binding protein [K02040]
* AB672_00980: phosphate ABC transporter substrate-binding protein [K02040]
* AB672_04890: phosphate ABC transporter permease [K02037]
* AB672_04885: phosphate ABC transporter permease [K02038]
* AB672_04880: phosphate ABC transporter ATP-binding protein [K02036; EC 7.3.2.1]
* AB672_11160: methionine ABC transporter substrate-binding protein [K02073]
* AB672_11155: metal ABC transporter permease [K02072]
* AB672_11150: methionine ABC transporter ATP-binding protein [K02071]
* AB672_10105: ABC transporter permease [K09690]
* AB672_10110: ABC transporter ATP-binding protein [K09691; EC 7.5.2.14]
* AB672_07595: sodium ABC transporter permease [K09696]
* AB672_07600: ABC transporter ATP-binding protein [K09697; EC 7.2.2.4]
* AB672_02290: cell division protein FtsX [K09808]
* AB672_02295: lipoprotein ABC transporter ATP-binding protein [K09810; EC 7.6.2.-]
* AB672_00595: membrane protein [K11720]
* AB672_08395: sugar ABC transporter ATP-binding protein [K06861; EC 7.5.2.5]
* AB672_10690: cell division protein FtsX [K09811]
* AB672_10695: ABC transporter [K09812]
* AB672_02315: lipid transporter ATP-binding/permease [K11085; EC 7.5.2.6]
* AB672_04520: peptidase C39 [K11004]
* AB672_03245: ABC transporter [K13409]

Name of this pathway: ABC transporters - Xylella taiwanensis
KEGG pathway xtw02010
Class: Environmental Information Processing > Membrane transport

The ATP-binding cassette (ABC) transporters form one of the largest known protein families, and are widespread in bacteria, archaea, and eukaryotes. They couple ATP hydrolysis to active transport of a wide variety of substrates such as ions, sugars, lipids, sterols, peptides, proteins, and drugs. The structure of a prokaryotic ABC transporter usually consists of three components; typically two integral membrane proteins each having six transmembrane segments, two peripheral proteins that bind and hydrolyze ATP, and a periplasmic (or lipoprotein) substrate-binding protein. Many of the genes for the three components form operons as in fact observed in many bacterial and archaeal genomes. On the other hand, in a typical eukaryotic ABC transporter, the membrane spanning protein and the ATP-binding protein are fused, forming a multi-domain protein with the membrane-spanning domain (MSD) and the nucleotide-binding domain (NBD).
